Riboflavin biosynthesis in Hyalangium minutum

Class: Cofactor biosynthesis. Proteins placed by automatic annotation (unreviewed entries).

Sub-pathway: 2-hydroxy-3-oxobutyl phosphate from D-ribulose 5-phosphate
Step 1 of 1: 3,4-dihydroxy-2-butanone-4-phosphate synthase (EC 4.1.99.12). Genes: ribB (DB31_8375, A0A085WH59)
  D-ribulose 5-phosphate = (2S)-2-hydroxy-3-oxobutyl phosphate + formate + H(+) [RHEA:18457]

Sub-pathway: 5-amino-6-(D-ribitylamino)uracil from GTP
Step 1 of 4: GTP cyclohydrolase II (EC 3.5.4.25). Genes: ribA (DB31_6575, A0A085WPI7)
  GTP + 4 H2O = 2,5-diamino-6-hydroxy-4-(5-phosphoribosylamino)-pyrimidine + formate + 2 phosphate + 3 H(+) [RHEA:23704]
Step 2 of 4: diaminohydroxyphosphoribosylaminopyrimidine deaminase (EC 3.5.4.26); 5-amino-6-(5-phosphoribosylamino)uracil reductase (EC 1.1.1.193). Genes: DB31_8377 (A0A085WH61)
  2,5-diamino-6-hydroxy-4-(5-phosphoribosylamino)-pyrimidine + H2O + H(+) = 5-amino-6-(5-phospho-D-ribosylamino)uracil + NH4(+) [RHEA:21868]
  5-amino-6-(5-phospho-D-ribitylamino)uracil + NADP(+) = 5-amino-6-(5-phospho-D-ribosylamino)uracil + NADPH + H(+) [RHEA:17845]

Sub-pathway: riboflavin from 2-hydroxy-3-oxobutyl phosphate and 5-amino-6-(D-ribitylamino)uracil
Step 1 of 2: 6,7-dimethyl-8-ribityllumazine synthase (EC 2.5.1.78). Genes: ribH (DB31_8374, A0A085WH58)
  (2S)-2-hydroxy-3-oxobutyl phosphate + 5-amino-6-(D-ribitylamino)uracil = 6,7-dimethyl-8-(1-D-ribityl)lumazine + phosphate + 2 H2O + H(+) [RHEA:26152]
